MapMan bin: Lipid metabolism > glycerolipid biosynthesis > phosphatidylethanolamine > CDP-ethanolamine pathway > aminoalcohol phosphotransferase
Species: Punica granatum
Database: MapMan bin assignment (PLAZA 5.0)
Identifier: 5.2.4.1.4
Parent bin: Lipid metabolism > glycerolipid biosynthesis > phosphatidylethanolamine > CDP-ethanolamine pathway

Genes assigned to this bin (2):
- PGR102G0378
- PGR119G0526
